Organism: Anhinga anhinga. Proteins placed by automatic annotation (unreviewed entries).

Sub-pathway: AMP from adenosine
Step 1 of 1: adenosine kinase (EC 2.7.1.20). Genes: Adk (ANHANH_R02398, A0A851PKB9)
  adenosine + ATP = AMP + ADP + H(+) [RHEA:20824]

Pathway: AMP biosynthesis via salvage pathway (purine metabolism) in Anhinga anhinga.
